Gut microbiome atlas model msp_0899: Porphyrin and chlorophyll metabolism
Organism: unclassified Clostridiales 4 (metagenomic species pangenome msp_0899)
15 reactions.
The model file names no subsystems; reactions are grouped by the subsystem or pathway that their identifiers have in BiGG, VMH, KEGG or MetaCyc, so a group may be only a fragment of its pathway.

- 2 5-Aminolevulinate => 2 H2O + H+ + Porphobilinogen in the cytosol. 5-Aminolevulinate hydro-lyase(adding 5-aminolevulinate and (EC 4.2.1.24), no gene assigned.
- H2O + 4 Porphobilinogen => 4 NH3 + Hydroxymethylbilane in the cytosol. Porphobilinogen ammonia-lyase (polymerizing) (EC 2.5.1.61, 4.3.1.8), no gene assigned.
- Hydroxymethylbilane <=> H2O + UroporphyrinogenIII in the cytosol. Hydroxymethylbilane hydro-lyase(cyclizing) (EC 4.2.1.75), no gene assigned.
- O2 + 4 H+ + 4 Fe2+ => 2 H2O + 4 fe3 in the cytosol. Fe(II):oxygen oxidoreductase (EC 1.16.3.1), no gene assigned.
- Protoporphyrin + Fe2+ => Heme + 2 H+ in the cytosol. Protoporphyrin ferro-lyase (EC 4.99.1.1), no gene assigned.
- 5-Aminolevulinate <=> L-Glutamate1-semialdehyde in the cytosol. (S)-4-Amino-5-oxopentanoate 4,5-aminomutase (EC 5.4.3.8), no gene assigned.
- NADPH + H+ + L-Glutamyl-tRNA-Glu <=> NADP + L-Glutamate1-semialdehyde + tRNA-Glu in the cytosol. L-glutamate-semialdehyde: NADP+ (EC 1.2.1.70), no gene assigned.
- ATP + L-Glutamate + H+ + tRNA-Glu => PPi + AMP + L-Glutamyl-tRNA-Glu in the cytosol. L-Glutamate:tRNA(Glu) ligase (AMP-forming) (EC 6.1.1.17, 6.1.1.24), no gene assigned.
- S-Adenosyl-L-methionine + H+ + Precorrin 2 <=> S-Adenosyl-homocysteine + Precorrin 3A in the cytosol. S-Adenosyl-L-methionine:precorrin-4 C20-methyltransferase (EC 2.1.1.130), no gene assigned.
- S-Adenosyl-L-methionine + Precorrin 4 <=> S-Adenosyl-homocysteine + H+ + Precorrin 5 in the cytosol. S-adenosyl-L-methionine:precorrin-4 C11 methyltransferase (EC 2.1.1.133), no gene assigned.
- S-Adenosyl-L-methionine + Cobalt-precorrin 4 <=> S-Adenosyl-homocysteine + Cobalt-precorrin 5 in the cytosol. cobalt-precorrin-4 methyltransferase (EC 2.1.1.133), no gene assigned.
- S-Adenosyl-L-methionine + Cobalt-precorrin 2 <=> S-Adenosyl-homocysteine + Cobalt-factor III in the cytosol. S-adenosyl-L-methionine:cobalt-factor-II C20-methyltransferase (EC 2.1.1.151), no gene assigned.
- H2O + alpha-Ribazole 5'-phosphate => Phosphate + H+ + alpha-Ribazole in the cytosol. alpha-ribazole 5-phosphate phosphatase (EC 3.1.3.73), no gene assigned.
- H2O + Adenosyl cobinamide => 1-Aminopropan-2-ol + Adenosylcobyric acid in the cytosol. adenosylcobinamide amidohydrolase (EC 3.5.1.90), no gene assigned.
- 2 S-Adenosyl-L-methionine + CoproporphyrinogenIII <=> 2 CO2 + 2 L-Methionine + ProtoporphyrinogenIX + 2 5'-Deoxyadenosine in the cytosol. coproporphyrinogen-III:S-adenosyl-L-methionine (EC 1.3.99.22), no gene assigned.